EMBL GEMs Cylindrospermum stagnale PCC 7417: Inorganic Ion Transport and Metabolism
Organism: Cylindrospermum stagnale PCC 7417
37 reactions and 35 genes.
The model file names no subsystems; reactions are grouped by the subsystem or pathway that their identifiers have in BiGG, VMH, KEGG or MetaCyc, so a group may be only a fragment of its pathway.

1. Calcium (Ca+2) transport out via proton antiport (periplasm) (CA2t3pp)
   Calcium [cytosol] + H+ [periplasm] -> H+ [cytosol] + Calcium [periplasm]
   Genes: WP_015206310.1

2. Calcium / sodium antiporter (1:1) (CAt6pp)
   Calcium [cytosol] + Sodium [periplasm] <-> Sodium [cytosol] + Calcium [periplasm]

3. Chloride transport out via proton antiport (2:1) (periplasm) (CLt3_2pp)
   H+ [cytosol] + 2 Chloride [periplasm] -> 2 Chloride [cytosol] + H+ [periplasm]
   Genes: WP_015208311.1

4. Copper (Cu+2) ABC transporter (periplasm) (CU2abcpp), EC 3.6.3.4
   ATP [cytosol] + Cu2+ [cytosol] + H2O [cytosol] -> ADP [cytosol] + H+ [cytosol] + Phosphate [cytosol] + Cu2+ [periplasm]
   Genes: WP_015186429.1

5. Glycosyl transferase (ENTERGLCT1)
   Enterochelin + UDPglucose -> H+ + UDP + Enterobactin monoglycosylated  (cytosol)

6. Glycosyl transferase (ENTERGLCT2)
   UDPglucose + Enterobactin monoglycosylated -> H+ + UDP + Salmochelin-S4  (cytosol)

7. FMNH2-dependent monooxygenase (FDMO), EC 1.14.14.5
   Reduced FMN + Isethionic acid + O2 -> FMN + Glycolaldehyde + H+ + H2O + Sulfite  (cytosol)
   Genes: WP_015206628.1

8. FMNH2-dependent monooxygenase (methanesulfonate) (FDMO2), EC 1.14.14.5
   Reduced FMN + Methanesulfonate + O2 -> Formaldehyde + FMN + H+ + H2O + Sulfite  (cytosol)
   Genes: WP_015206628.1

9. FMNH2-dependent monooxygenase (ethanesulfonate) (FDMO3)
   Ethanesulfonate + Reduced FMN + O2 -> Acetaldehyde + FMN + H+ + H2O + Sulfite  (cytosol)
   Genes: WP_015206628.1

10. Iron (II) transport via ABC system (periplasm) (FE2abcpp)
   ATP [cytosol] + H2O [cytosol] + Fe2+ [periplasm] -> ADP [cytosol] + Fe2+ [cytosol] + H+ [cytosol] + Phosphate [cytosol]
   Genes: WP_015206795.1 or WP_015208199.1

11. Magnesium (Mg+2) transport in/out via proton antiport (periplasm) (MG2t3_2pp)
   2 H+ [cytosol] + Magnesium [periplasm] <-> Magnesium [cytosol] + 2 H+ [periplasm]

12. Magnesium (Mg+2) ABC transporter (ubtake, periplasm) (MG2uabcpp), EC 3.6.3.2
   ATP [cytosol] + H2O [cytosol] + Magnesium [periplasm] -> ADP [cytosol] + H+ [cytosol] + Magnesium [cytosol] + Phosphate [cytosol]
   Genes: WP_015207812.1 or WP_015209142.1 or WP_015209145.1

13. Manganese (Mn+2) transport out via proton antiport (periplasm) (MN2t3pp)
   Mn2+ [cytosol] + H+ [periplasm] -> H+ [cytosol] + Mn2+ [periplasm]
   Genes: WP_015186435.1

14. Molybdate transport via ABC system (periplasm) (MOBDabcpp), EC 3.6.3.29
   ATP [cytosol] + H2O [cytosol] + Molybdate [periplasm] -> ADP [cytosol] + H+ [cytosol] + Molybdate [cytosol] + Phosphate [cytosol]
   Genes: WP_015210059.1 and WP_015210060.1

15. Sodium transport out via proton antiport (cytoplasm to periplasm) (NAt3pp)
   Sodium [cytosol] + H+ [periplasm] -> H+ [cytosol] + Sodium [periplasm]
   Genes: WP_015208355.1 or WP_015208480.1 or WP_015210178.1 or WP_041233116.1

16. Ammonia reversible transport (periplasm) (NH4tpp)
   Ammonium [periplasm] <-> Ammonium [cytosol]
   Genes: none (spontaneous)

17. Nitrite transport in via proton symport, reversible (periplasm) (NO2t2rpp)
   H+ [periplasm] + Nitrite [periplasm] <-> H+ [cytosol] + Nitrite [cytosol]

18. O2 transport via diffusion (periplasm) (O2tpp)
   O2 [periplasm] <-> O2 [cytosol]
   Genes: none (spontaneous)

19. Phosphate transport via ABC system (uptake, periplasm) (PIuabcpp), EC 3.6.3.27
   ATP [cytosol] + H2O [cytosol] + Phosphate [periplasm] -> ADP [cytosol] + H+ [cytosol] + 2 Phosphate [cytosol]
   Genes: (WP_015205835.1 and WP_015205836.1 and WP_015205838.1 and WP_041232908.1) or (WP_015205836.1 and WP_015206604.1 and WP_015208165.1 and WP_041232908.1)

20. Salmochelin S4 Fe III transport via ABC system periplasm (SALCHS4FEabcpp)
   ATP [cytosol] + H2O [cytosol] + Salmochelin-S4-Fe-III [periplasm] -> ADP [cytosol] + H+ [cytosol] + Phosphate [cytosol] + Salmochelin-S4-Fe-III [cytosol]

21. Salmochelin S4 Fe III reduction Fe III unloading (SALCHS4FER3)
   Reduced riboflavin + 2 Salmochelin-S4-Fe-III -> 2 Fe2+ + 2 H+ + Riboflavin + 2 Salmochelin-S4  (cytosol)

22. Salmochelin S4 transport secretion periplasm (SALCHS4tex)
   H+ [periplasm] + Salmochelin-S4 [periplasm] -> H+ [cytosol] + Salmochelin-S4 [extracellular space]

23. Sulfate transport via ABC system (periplasm) (SULabcpp), EC 3.6.3.25
   ATP [cytosol] + H2O [cytosol] + Sulfate [periplasm] -> ADP [cytosol] + H+ [cytosol] + Phosphate [cytosol] + Sulfate [cytosol]
   Genes: WP_015206145.1 and WP_015206147.1 and WP_015207982.1 and WP_041233389.1

24. Cadmium (Cd+2) ABC transporter (periplasm) (CD2abcpp), EC 3.6.3.46
   ATP [cytosol] + Cadmium [cytosol] + H2O [cytosol] -> ADP [cytosol] + H+ [cytosol] + Phosphate [cytosol] + Cadmium [periplasm]
   Genes: WP_015186429.1

25. Cadmium (+2) transport in via permease (no H+) (CD2tpp)
   Cadmium [periplasm] -> Cadmium [cytosol]

26. Cadmium (Cd+2) transport out via proton antiport (periplasm) (CD2t3pp)
   Cadmium [cytosol] + H+ [periplasm] -> H+ [cytosol] + Cadmium [periplasm]
   Genes: WP_015186435.1

27. Cobalt (Co+2) ABC transporter (periplasm) (COBALT2abcpp)
   ATP [cytosol] + Co2+ [cytosol] + H2O [cytosol] -> ADP [cytosol] + H+ [cytosol] + Phosphate [cytosol] + Co2+ [periplasm]
   Genes: WP_015186429.1 or WP_041233048.1

28. Cobalt transport in via permease (no H+) (COBALT2tpp)
   Co2+ [periplasm] -> Co2+ [cytosol]

29. Cobalt (Co+2) transport out via proton antiport (periplasm) (COBALT2t3pp)
   Co2+ [cytosol] + H+ [periplasm] -> H+ [cytosol] + Co2+ [periplasm]
   Genes: WP_015186435.1

30. Potassium transport in via proton symport (periplasm) (Kt2pp)
   H+ [periplasm] + Potassium [periplasm] -> H+ [cytosol] + Potassium [cytosol]
   Genes: WP_015209381.1 or (WP_015208277.1 and WP_015208278.1 and WP_015208428.1)

31. Potassium transport out via proton antiport (periplasm) (Kt3pp)
   Potassium [cytosol] + H+ [periplasm] -> H+ [cytosol] + Potassium [periplasm]
   Genes: WP_015206839.1

32. Nickle (Ni+2) ABC transporter (periplasm) (NI2abcpp), EC 3.6.3.24
   ATP [cytosol] + H2O [cytosol] + Nickel [cytosol] -> ADP [cytosol] + H+ [cytosol] + Phosphate [cytosol] + Nickel [periplasm]
   Genes: WP_015186429.1

33. Nickel transport via ABC system (uptake, periplasm) (NI2uabcpp), EC 3.6.3.24
   ATP [cytosol] + H2O [cytosol] + Nickel [periplasm] -> ADP [cytosol] + H+ [cytosol] + Nickel [cytosol] + Phosphate [cytosol]
   Genes: WP_015209159.1 and WP_015209160.1 and WP_015209161.1

34. Nickle (Ni+2) transport out via proton antiport (periplasm) (NI2t3pp)
   Nickel [cytosol] + H+ [periplasm] -> H+ [cytosol] + Nickel [periplasm]
   Genes: WP_015186435.1

35. Zinc (Zn+2) ABC transporter, efflux (periplasm) (ZN2abcpp), EC 3.6.3.5
   ATP [cytosol] + H2O [cytosol] + Zinc [cytosol] -> ADP [cytosol] + H+ [cytosol] + Phosphate [cytosol] + Zinc [periplasm]
   Genes: WP_015186429.1

36. Zinc transport in via permease (no H+) (ZN2tpp)
   Zinc [periplasm] -> Zinc [cytosol]

37. Zinc (Zn+2) transport out via proton antiport (periplasm) (ZN2t3pp)
   Zinc [cytosol] + H+ [periplasm] -> H+ [cytosol] + Zinc [periplasm]
   Genes: WP_015186435.1

Genes: WP_015206310.1, WP_015186429.1, WP_015186435.1, WP_015208311.1, WP_041233048.1, WP_015206628.1, WP_015206795.1, WP_015208199.1, WP_015209381.1, WP_015208277.1, WP_015208278.1, WP_015208428.1, WP_015206839.1, WP_015207812.1, WP_015209142.1, WP_015209145.1, WP_015210059.1, WP_015210060.1, WP_015208355.1, WP_015208480.1, WP_015210178.1, WP_041233116.1, WP_015209159.1, WP_015209160.1, WP_015209161.1, WP_015205835.1, WP_015205836.1, WP_015205838.1, WP_041232908.1, WP_015206604.1, WP_015208165.1, WP_015206145.1, WP_015206147.1, WP_015207982.1, WP_041233389.1